Selenocysteinyl-tRNA(Sec) biosynthesis in Vagococcus bubulae

Class: Aminoacyl-tRNA biosynthesis. Proteins placed by automatic annotation (unreviewed entries).

Sub-pathway: L-seryl-tRNA(Sec) from L-serine and tRNA(Sec)
Step 1 of 1: serine--tRNA ligase (EC 6.1.1.11). Genes: serS (CBF36_10870, A0A429ZAV9)
  tRNA(Ser) + L-serine + ATP = L-seryl-tRNA(Ser) + AMP + diphosphate + H(+) [RHEA:12292]
  tRNA(Sec) + L-serine + ATP = L-seryl-tRNA(Sec) + AMP + diphosphate + H(+) [RHEA:42580]
